Multi-process regulation > UPR (Unfolded Protein Response) signalling > S1P/S2P-bZIP17/28 pathway > transcription factor (bZIP17/28)
Triticum aestivum, MapMan bin assignment (PLAZA 5.0)

Identifier: 27.11.2.3
Parent bin: Multi-process regulation > UPR (Unfolded Protein Response) signalling > S1P/S2P-bZIP17/28 pathway

Genes assigned to this bin (6):
LOC123132626 LOC123182010 LOC123043995 LOC123187748 LOC123055592 TraesCS2D03G0306500
